Organism: Marinobacter profundi. Proteins placed by automatic annotation (unreviewed entries).

Sub-pathway: L-ectoine from L-aspartate 4-semialdehyde
Step 1 of 3: diaminobutyrate--2-oxoglutarate transaminase (EC 2.6.1.76). Genes: ectB (CLH61_09130, A0A2G1ULD8)
  L-2,4-diaminobutanoate + 2-oxoglutarate = L-aspartate 4-semialdehyde + L-glutamate [RHEA:11160]
Step 2 of 3: diaminobutyrate acetyltransferase (EC 2.3.1.178). Genes: ectA (CLH61_09125, A0A2G1ULA8)
  L-2,4-diaminobutanoate + acetyl-CoA = (2S)-4-acetamido-2-aminobutanoate + CoA + H(+) [RHEA:16901]
Step 3 of 3: ectoine synthase (EC 4.2.1.108). Genes: ectC (CLH61_08800, A0A2G1ULC3)
  (2S)-4-acetamido-2-aminobutanoate = L-ectoine + H2O [RHEA:17281]

Pathway: ectoine biosynthesis (amine and polyamine biosynthesis) in Marinobacter profundi.
